Oxidative phosphorylation in Pseudogymnoascus verrucosus

Class: Energy metabolism. Proteins placed by automatic annotation (unreviewed entries).

Other members. Genes: COX6 (VE01_05335, A0A1B8GLD5), VE01_04099 (A0A1B8GLR6), VE01_02234 (A0A1B8GV87)
